One subsystem of AGORA2 Eggerthella lenta DSM 11767, a genome-scale metabolic model of Eggerthella lenta DSM 11767, version 2.01: 12 reactions and 26 genes.

1. L-Arogenate hydro-lyase, EC 4.2.1.51
   L-Arogenate + H+ => CO2 + H2O + L-phenylalanine  (cytosol)
   Genes: Eggerthella_lenta_DSM11767.CDS.365 or Eggerthella_lenta_DSM11767.CDS.365_CDS
   MetaNetX MNXR8552

2. Phenylalanine Transaminase, EC 2.6.1.1, 2.6.1.42, 2.6.1.5, 2.6.1.57, 2.6.1.58, 2.6.1.9
   2-Oxoglutarate + L-phenylalanine <=> L-glutamate + keto-phenylpyruvate  (cytosol)
   Genes: (Eggerthella_lenta_DSM11767.CDS.3110 or Eggerthella_lenta_DSM11767.CDS.3110_CDS) or ((Eggerthella_lenta_DSM11767.CDS.2076_CDS or Eggerthella_lenta_DSM11767.CDS.2076) and unknown gene)
   Rhea 25155; KEGG R00694; MetaNetX MNXR102631

3. L-Phenylalanine Carboxy-Lyase, EC 4.1.1.28, 4.1.1.53
   H+ + L-phenylalanine => CO2 + 2-phenylethanamine  (cytosol)
   Genes: Eggerthella_lenta_DSM11767.CDS.2354 or Eggerthella_lenta_DSM11767.CDS.2354_CDS
   Rhea 19720; KEGG R00699; MetaNetX MNXR102650

4. 3-deoxy-D-arabino-heptulosonate 7-phosphate synthetase, EC 4.1.2.15
   D-Erythrose 4-phosphate + H2O + Phosphoenolpyruvate => 2-Dehydro-3-deoxy-D-arabino-heptonate 7-phosphate + phosphate  (cytosol)
   Genes: unknown gene and (Eggerthella_lenta_DSM11767.CDS.584_CDS or Eggerthella_lenta_DSM11767.CDS.584) and unknown gene
   MetaNetX MNXR1486

5. 3-dehydroquinate synthase, EC 4.2.3.4
   2-Dehydro-3-deoxy-D-arabino-heptonate 7-phosphate => 3-Dehydroquinate + phosphate  (cytosol)
   Genes: Eggerthella_lenta_DSM11767.CDS.2252 or Eggerthella_lenta_DSM11767.CDS.2252_CDS
   MetaNetX MNXR1594

6. 3-dehydroquinate dehydratase, irreversible, EC 4.2.1.10
   3-Dehydroquinate => 3-Dehydroshikimate + H2O  (cytosol)
   Genes: Eggerthella_lenta_DSM11767.CDS.2253_CDS or Eggerthella_lenta_DSM11767.CDS.2253
   MetaNetX MNXR55233

7. shikimate dehydrogenase, EC 1.1.1.25
   3-Dehydroshikimate + H+ + NADPH <=> NADP+ + Shikimate  (cytosol)
   Genes: Eggerthella_lenta_DSM11767.CDS.2249_CDS or Eggerthella_lenta_DSM11767.CDS.2249
   MetaNetX MNXR55917

8. shikimate kinase, EC 2.7.1.71
   ATP + Shikimate => ADP + H+ + Shikimate 5-phosphate  (cytosol)
   Genes: Eggerthella_lenta_DSM11767.CDS.2251_CDS or Eggerthella_lenta_DSM11767.CDS.2251 or Eggerthella_lenta_DSM11767.CDS.2478 or Eggerthella_lenta_DSM11767.CDS.2478_CDS
   MetaNetX MNXR4842

9. 3-phosphoshikimate 1-carboxyvinyltransferase, EC 2.5.1.19
   Phosphoenolpyruvate + Shikimate 5-phosphate <=> 5-O-(1-Carboxyvinyl)-3-phosphoshikimate + phosphate  (cytosol)
   Genes: Eggerthella_lenta_DSM11767.CDS.21_CDS or Eggerthella_lenta_DSM11767.CDS.21
   MetaNetX MNXR4464

10. chorismate synthase, EC 4.2.3.5
   5-O-(1-Carboxyvinyl)-3-phosphoshikimate => chorismate + phosphate  (cytosol)
   Genes: Eggerthella_lenta_DSM11767.CDS.2250_CDS or Eggerthella_lenta_DSM11767.CDS.2250
   MetaNetX MNXR1160

11. L-arogenate:2-oxoglutarate aminotransferase, EC 2.6.1.57
   L-Arogenate + Oxaloacetate <=> L-aspartate + Prephenate  (cytosol)
   Genes: Eggerthella_lenta_DSM11767.CDS.3110 or Eggerthella_lenta_DSM11767.CDS.3110_CDS
   MetaNetX MNXR8691

12. prephenate dehydratase, EC 4.2.1.51
   H+ + Prephenate => CO2 + H2O + keto-phenylpyruvate  (cytosol)
   Genes: (Eggerthella_lenta_DSM11767.CDS.1005 or Eggerthella_lenta_DSM11767.CDS.1005_CDS) or (Eggerthella_lenta_DSM11767.CDS.365 or Eggerthella_lenta_DSM11767.CDS.365_CDS)
   MetaNetX MNXR4404

Subsystem: Phenylalanine metabolism